One subsystem of EMBL GEMs Thermincola ferriacetica Z 0001, a genome-scale metabolic model of Thermincola ferriacetica Z 0001: 95 reactions and 13 genes.
The model file names no subsystems; reactions are grouped by the subsystem or pathway that their identifiers have in BiGG, VMH, KEGG or MetaCyc, so a group may be only a fragment of its pathway.

1. Acyl-(acyl carrier protein):phosphate acyltransferase (C12:0)
   Dodecanoyl-ACP (n-C12:0ACP) + H+ + Phosphate => Acyl carrier protein + Dodecanoly-phosphate (n-C12:0)  (cytosol)
   Genes: WP_052217836.1

2. Acylphosphatase (C12:0)
   Dodecanoly-phosphate (n-C12:0) + H2O => Dodecanoate (n-C12:0) + 2 H+ + Phosphate  (cytosol)

3. Acyl-(acyl carrier protein):phosphate acyltransferase (C14:0)
   H+ + Myristoyl-ACP (n-C14:0ACP) + Phosphate => Acyl carrier protein + Tetradecanoyl-phosphate (n-C14:0)  (cytosol)
   Genes: WP_052217836.1

4. Acyl-phosphate:glycerol-3-phosphate acyltransferase (C14:0)
   Glycerol 3-phosphate + Tetradecanoyl-phosphate (n-C14:0) => 1-tetradecanoyl-sn-glycerol 3-phosphate + H+ + Phosphate  (cytosol)

5. 1-tetradecanoyl-sn-glycerol 3-phosphate O-acyltransferase (n-C14:0), EC 2.3.1.51
   1-tetradecanoyl-sn-glycerol 3-phosphate + Myristoyl-ACP (n-C14:0ACP) => Acyl carrier protein + 1,2-ditetradecanoyl-sn-glycerol 3-phosphate  (cytosol)

6. CDP-diacylglycerol synthetase (n-C14:0), EC 2.7.7.41
   CTP + H+ + 1,2-ditetradecanoyl-sn-glycerol 3-phosphate => CDP-1,2-ditetradecanoylglycerol + Diphosphate  (cytosol)
   Genes: WP_052216568.1 or WP_083436983.1

7. Phosphatidylglycerol synthase (n-C14:0)
   CDP-1,2-ditetradecanoylglycerol + Glycerol 3-phosphate => CMP + H+ + Phosphatidylglycerophosphate (ditetradecanoyl, n-C14:0)  (cytosol)
   Genes: WP_013120308.1 or WP_052217227.1

8. Phosphatidylglycerol phosphate phosphatase (n-C14:0)
   H2O + Phosphatidylglycerophosphate (ditetradecanoyl, n-C14:0) => Phosphatidylglycerol (ditetradecanoyl, n-C14:0) + Phosphate  (cytosol)

9. Phosphatidylserine syntase (n-C14:0)
   CDP-1,2-ditetradecanoylglycerol + L-Serine => CMP + H+ + Phosphatidylserine (ditetradecanoyl, n-C14:0)  (cytosol)
   Genes: WP_052217220.1

10. Phosphatidylserine decarboxylase (n-C14:0)
   H+ + Phosphatidylserine (ditetradecanoyl, n-C14:0) => CO2 + Phosphatidylethanolamine (ditetradecanoyl, n-C14:0)  (cytosol)
   Genes: WP_052217221.1

11. Phosphatidate phosphatase (n-C14:0)
   H2O + 1,2-ditetradecanoyl-sn-glycerol 3-phosphate => 1,2-Diacyl-sn-glycerol (ditetradecanoyl, n-C14:0) + Phosphate  (cytosol)

12. Diacylglycerol kinase (n-C14:0)
   1,2-Diacyl-sn-glycerol (ditetradecanoyl, n-C14:0) + ATP => ADP + H+ + 1,2-ditetradecanoyl-sn-glycerol 3-phosphate  (cytosol)
   Genes: WP_052216867.1

13. Acyl-(acyl carrier protein):phosphate acyltransferase (C14:1)
   H+ + Phosphate + Cis-tetradec-7-enoyl-[acyl-carrier protein] (n-C14:1) => Acyl carrier protein + Tetradecanoyl-phosphate (n-C14:1)  (cytosol)
   Genes: WP_052217836.1

14. Acyl-phosphate:glycerol-3-phosphate acyltransferase (C14:1)
   Glycerol 3-phosphate + Tetradecanoyl-phosphate (n-C14:1) => 1-tetradec-7-enoyl-sn-glycerol 3-phosphate + H+ + Phosphate  (cytosol)

15. 1-tetradec-7-enoyl-sn-glycerol 3-phosphate O-acyltransferase (n-C14:1), EC 2.3.1.51
   1-tetradec-7-enoyl-sn-glycerol 3-phosphate + Cis-tetradec-7-enoyl-[acyl-carrier protein] (n-C14:1) => Acyl carrier protein + 1,2-ditetradec-7-enoyl-sn-glycerol 3-phosphate  (cytosol)

16. CDP-diacylglycerol synthetase (n-C14:1), EC 2.7.7.41
   CTP + H+ + 1,2-ditetradec-7-enoyl-sn-glycerol 3-phosphate => CDP-1,2-ditetradec-7-enoylglycerol + Diphosphate  (cytosol)
   Genes: WP_052216568.1

17. Phosphatidylglycerol synthase (n-C14:1)
   CDP-1,2-ditetradec-7-enoylglycerol + Glycerol 3-phosphate => CMP + H+ + Phosphatidylglycerophosphate (ditetradec-7-enoyl, n-C14:1)  (cytosol)
   Genes: WP_052217227.1

18. Phosphatidylglycerol phosphate phosphatase (n-C14:1)
   H2O + Phosphatidylglycerophosphate (ditetradec-7-enoyl, n-C14:1) => Phosphatidylglycerol (ditetradec-7-enoyl, n-C14:1) + Phosphate  (cytosol)

19. Acyl-(acyl carrier protein):phosphate acyltransferase (C16:0)
   H+ + Palmitoyl-ACP (n-C16:0ACP) + Phosphate => Acyl carrier protein + Hexadecanoyl-phosphate (n-C16:0)  (cytosol)
   Genes: WP_052217836.1

20. Acyl-phosphate:glycerol-3-phosphate acyltransferase (C16:0)
   Glycerol 3-phosphate + Hexadecanoyl-phosphate (n-C16:0) => 1-hexadecanoyl-sn-glycerol 3-phosphate + H+ + Phosphate  (cytosol)

21. 1-hexadecanoyl-sn-glycerol 3-phosphate O-acyltransferase (n-C16:0), EC 2.3.1.51
   1-hexadecanoyl-sn-glycerol 3-phosphate + Palmitoyl-ACP (n-C16:0ACP) => Acyl carrier protein + 1,2-dihexadecanoyl-sn-glycerol 3-phosphate  (cytosol)
   Genes: WP_052216817.1

22. CDP-diacylglycerol synthetase (n-C16:0), EC 2.7.7.41
   CTP + H+ + 1,2-dihexadecanoyl-sn-glycerol 3-phosphate => CDP-1,2-dihexadecanoylglycerol + Diphosphate  (cytosol)
   Genes: WP_052216568.1 or WP_083436983.1

23. Phosphatidylglycerol synthase (n-C16:0), EC 2.7.8.5
   CDP-1,2-dihexadecanoylglycerol + Glycerol 3-phosphate => CMP + H+ + Phosphatidylglycerophosphate (dihexadecanoyl, n-C16:0)  (cytosol)
   Genes: WP_013120308.1 or WP_052217227.1

24. Phosphatidylglycerol phosphate phosphatase (n-C16:0), EC 3.1.3.27
   H2O + Phosphatidylglycerophosphate (dihexadecanoyl, n-C16:0) => Phosphatidylglycerol (dihexadecanoyl, n-C16:0) + Phosphate  (cytosol)

25. Phosphatidylserine syntase (n-C16:0), EC 2.7.8.8
   CDP-1,2-dihexadecanoylglycerol + L-Serine => CMP + H+ + Phosphatidylserine (dihexadecanoyl, n-C16:0)  (cytosol)
   Genes: WP_052217220.1

26. Phosphatidylserine decarboxylase (n-C16:0), EC 4.1.1.65
   H+ + Phosphatidylserine (dihexadecanoyl, n-C16:0) => CO2 + Phosphatidylethanolamine (dihexadecanoyl, n-C16:0)  (cytosol)
   Genes: WP_052217221.1

27. Phosphatidate phosphatase (n-C16:0), EC 3.1.3.4
   H2O + 1,2-dihexadecanoyl-sn-glycerol 3-phosphate => 1,2-Diacyl-sn-glycerol (dihexadecanoyl, n-C16:0) + Phosphate  (cytosol)

28. Diacylglycerol kinase (n-C16:0), EC 2.7.1.107
   1,2-Diacyl-sn-glycerol (dihexadecanoyl, n-C16:0) + ATP => ADP + H+ + 1,2-dihexadecanoyl-sn-glycerol 3-phosphate  (cytosol)
   Genes: WP_052216867.1

29. Acyl-(acyl carrier protein):phosphate acyltransferase (C16:1)
   H+ + Cis-hexadec-9-enoyl-[acyl-carrier protein] (n-C16:1) + Phosphate => Acyl carrier protein + Hexadecanoyl-phosphate (n-C16:1)  (cytosol)
   Genes: WP_052217836.1

30. Acylphosphatase (C16:1)
   H2O + Hexadecanoyl-phosphate (n-C16:1) => 2 H+ + Hexadecenoate (n-C16:1) + Phosphate  (cytosol)

31. Acyl-(acyl carrier protein):phosphate acyltransferase (C18:0)
   H+ + Octadecanoyl-ACP (n-C18:0ACP) + Phosphate => Acyl carrier protein + Octadecanoyl-phosphate (n-C18:0)  (cytosol)
   Genes: WP_052217836.1

32. Acyl-phosphate:glycerol-3-phosphate acyltransferase (C18:0)
   Glycerol 3-phosphate + Octadecanoyl-phosphate (n-C18:0) => 1-octadecanoyl-sn-glycerol 3-phosphate + H+ + Phosphate  (cytosol)

33. 1-octadecanoyl-sn-glycerol 3-phosphate O-acyltransferase (n-C18:0), EC 2.3.1.51
   1-octadecanoyl-sn-glycerol 3-phosphate + Octadecanoyl-ACP (n-C18:0ACP) => Acyl carrier protein + 1,2-dioctadecanoyl-sn-glycerol 3-phosphate  (cytosol)
   Genes: WP_052216817.1

34. CDP-diacylglycerol synthetase (n-C18:0), EC 2.7.7.41
   CTP + H+ + 1,2-dioctadecanoyl-sn-glycerol 3-phosphate => CDP-1,2-dioctadecanoylglycerol + Diphosphate  (cytosol)
   Genes: WP_052216568.1 or WP_083436983.1

35. Phosphatidylglycerol synthase (n-C18:0), EC 2.7.8.5
   CDP-1,2-dioctadecanoylglycerol + Glycerol 3-phosphate => CMP + H+ + Phosphatidylglycerophosphate (dioctadecanoyl, n-C18:0)  (cytosol)
   Genes: WP_013120308.1 or WP_052217227.1

36. Phosphatidylglycerol phosphate phosphatase (n-C18:0), EC 3.1.3.27
   H2O + Phosphatidylglycerophosphate (dioctadecanoyl, n-C18:0) => Phosphatidylglycerol (dioctadecanoyl, n-C18:0) + Phosphate  (cytosol)

37. Phosphatidylserine syntase (n-C18:0), EC 2.7.8.8
   CDP-1,2-dioctadecanoylglycerol + L-Serine => CMP + H+ + Phosphatidylserine (dioctadecanoyl, n-C18:0)  (cytosol)
   Genes: WP_052217220.1

38. Phosphatidylserine decarboxylase (n-C18:0), EC 4.1.1.65
   H+ + Phosphatidylserine (dioctadecanoyl, n-C18:0) => CO2 + Phosphatidylethanolamine (dioctadecanoyl, n-C18:0)  (cytosol)
   Genes: WP_052217221.1

39. Phosphatidate phosphatase (n-C18:0)
   H2O + 1,2-dioctadecanoyl-sn-glycerol 3-phosphate => 1,2-Diacyl-sn-glycerol (dioctadecanoyl, n-C18:0) + Phosphate  (cytosol)

40. Diacylglycerol kinase (n-C18:0)
   1,2-Diacyl-sn-glycerol (dioctadecanoyl, n-C18:0) + ATP => ADP + H+ + 1,2-dioctadecanoyl-sn-glycerol 3-phosphate  (cytosol)
   Genes: WP_052216867.1

41. Acyl-(acyl carrier protein):phosphate acyltransferase (C18:1)
   H+ + Cis-octadec-11-enoyl-[acyl-carrier protein] (n-C18:1) + Phosphate => Acyl carrier protein + Octadecanoyl-phosphate (n-C18:1)  (cytosol)
   Genes: WP_052217836.1

42. Acyl-phosphate:glycerol-3-phosphate acyltransferase (C18:1)
   Glycerol 3-phosphate + Octadecanoyl-phosphate (n-C18:1) => 1-octadec-11-enoyl-sn-glycerol 3-phosphate + H+ + Phosphate  (cytosol)

43. 1-octadec-7-enoyl-sn-glycerol 3-phosphate O-acyltransferase (n-C18:1), EC 2.3.1.51
   1-octadec-11-enoyl-sn-glycerol 3-phosphate + Cis-octadec-11-enoyl-[acyl-carrier protein] (n-C18:1) => Acyl carrier protein + 1,2-dioctadec-11-enoyl-sn-glycerol 3-phosphate  (cytosol)
   Genes: WP_052216817.1

44. CDP-diacylglycerol synthetase (n-C18:1), EC 2.7.7.41
   CTP + H+ + 1,2-dioctadec-11-enoyl-sn-glycerol 3-phosphate => CDP-1,2-dioctadec-11-enoylglycerol + Diphosphate  (cytosol)
   Genes: WP_052216568.1 or WP_083436983.1

45. Phosphatidylglycerol synthase (n-C18:1), EC 2.7.8.5
   CDP-1,2-dioctadec-11-enoylglycerol + Glycerol 3-phosphate => CMP + H+ + Phosphatidylglycerophosphate (dioctadec-11-enoyl, n-C18:1)  (cytosol)
   Genes: WP_013120308.1 or WP_052217227.1

46. Phosphatidylglycerol phosphate phosphatase (n-C18:1), EC 3.1.3.27
   H2O + Phosphatidylglycerophosphate (dioctadec-11-enoyl, n-C18:1) => Phosphatidylglycerol (dioctadec-11-enoyl, n-C18:1) + Phosphate  (cytosol)

47. Phosphatidylserine syntase (n-C18:1), EC 2.7.8.8
   CDP-1,2-dioctadec-11-enoylglycerol + L-Serine => CMP + H+ + Phosphatidylserine (dioctadec-11-enoyl, n-C18:1)  (cytosol)
   Genes: WP_052217220.1

48. Phosphatidylserine decarboxylase (n-C18:1), EC 4.1.1.65
   H+ + Phosphatidylserine (dioctadec-11-enoyl, n-C18:1) => CO2 + Phosphatidylethanolamine (dioctadec-11-enoyl, n-C18:1)  (cytosol)
   Genes: WP_052217221.1

49. Phosphatidate phosphatase (n-C18:1)
   H2O + 1,2-dioctadec-11-enoyl-sn-glycerol 3-phosphate => 1,2-Diacyl-sn-glycerol (dioctadec-11-enoyl, n-C18:1) + Phosphate  (cytosol)

50. Diacylglycerol kinase (n-C18:1)
   1,2-Diacyl-sn-glycerol (dioctadec-11-enoyl, n-C18:1) + ATP => ADP + H+ + 1,2-dioctadec-11-enoyl-sn-glycerol 3-phosphate  (cytosol)
   Genes: WP_052216867.1

51. Aldose reductase (acetol)
   Acetol + H+ + Nicotinamide adenine dinucleotide - reduced => (R)-Propane-1,2-diol + Nicotinamide adenine dinucleotide  (cytosol)
   Genes: WP_013119527.1

52. Lysophospholipase L2 (2-acylglycerophosphoethanolamine, n-C16:0), EC 3.1.1.5
   2-Acyl-sn-glycero-3-phosphoethanolamine (n-C16:0) + H2O => Sn-Glycero-3-phosphoethanolamine + H+ + Hexadecanoate (n-C16:0)  (cytosol)

53. Glycerophosphodiester phosphodiesterase (Glycerophosphoethanolamine), EC 3.1.4.46
   Sn-Glycero-3-phosphoethanolamine + H2O => Ethanolamine + Glycerol 3-phosphate + H+  (cytosol)

54. Glycerol-3-phosphate acyltransferase (C12:0), EC 2.3.1.15
   Dodecanoyl-ACP (n-C12:0ACP) + Glycerol 3-phosphate => 1-dodecanoyl-sn-glycerol 3-phosphate + Acyl carrier protein  (cytosol)
   Genes: WP_052217836.1

55. 1-tetradecanoyl-sn-glycerol 3-phosphate O-acyltransferase (n-C12:0), EC 2.3.1.51
   1-dodecanoyl-sn-glycerol 3-phosphate + Dodecanoyl-ACP (n-C12:0ACP) => Acyl carrier protein + 1,2-didodecanoyl-sn-glycerol 3-phosphate  (cytosol)

56. CDP-diacylglycerol synthetase (n-C12:0), EC 2.7.7.41
   CTP + H+ + 1,2-didodecanoyl-sn-glycerol 3-phosphate => CDP-1,2-didodecanoylglycerol + Diphosphate  (cytosol)
   Genes: WP_052216568.1 or WP_083436983.1

57. Phosphatidylglycerol synthase (n-C12:0), EC 2.7.8.5
   CDP-1,2-didodecanoylglycerol + Glycerol 3-phosphate => CMP + H+ + Phosphatidylglycerophosphate (didodecanoyl, n-C12:0)  (cytosol)
   Genes: WP_013120308.1 or WP_052217227.1

58. Phosphatidate phosphatase (n-C12:0)
   H2O + 1,2-didodecanoyl-sn-glycerol 3-phosphate => 1,2-Diacyl-sn-glycerol (didodecanoyl, n-C12:0) + Phosphate  (cytosol)

59. Diacylglycerol kinase (n-C12:0)
   1,2-Diacyl-sn-glycerol (didodecanoyl, n-C12:0) + ATP => ADP + H+ + 1,2-didodecanoyl-sn-glycerol 3-phosphate  (cytosol)
   Genes: WP_052216867.1

60. Glycerol-3-phosphate acyltransferase (C14:0), EC 2.3.1.15
   Glycerol 3-phosphate + Myristoyl-ACP (n-C14:0ACP) => 1-tetradecanoyl-sn-glycerol 3-phosphate + Acyl carrier protein  (cytosol)
   Genes: WP_052217836.1

61. Glycerol-3-phosphate acyltransferase (C16:0), EC 2.3.1.15
   Glycerol 3-phosphate + Palmitoyl-ACP (n-C16:0ACP) => 1-hexadecanoyl-sn-glycerol 3-phosphate + Acyl carrier protein  (cytosol)
   Genes: WP_052216810.1 or WP_052217836.1

62. Glycerol-3-phosphate acyltransferase (C16:1), EC 2.3.1.15
   Glycerol 3-phosphate + Cis-hexadec-9-enoyl-[acyl-carrier protein] (n-C16:1) => 1-hexadec-9-enoyl-sn-glycerol 3-phosphate + Acyl carrier protein  (cytosol)
   Genes: WP_052216810.1 or WP_052217836.1

63. 1-hexadec-7-enoyl-sn-glycerol 3-phosphate O-acyltransferase (n-C16:1), EC 2.3.1.51
   1-hexadec-9-enoyl-sn-glycerol 3-phosphate + Cis-hexadec-9-enoyl-[acyl-carrier protein] (n-C16:1) => Acyl carrier protein + 1,2-dihexadec-9-enoyl-sn-glycerol 3-phosphate  (cytosol)
   Genes: WP_052216817.1

64. CDP-diacylglycerol synthetase (n-C16:1), EC 2.7.7.41
   CTP + H+ + 1,2-dihexadec-9-enoyl-sn-glycerol 3-phosphate => CDP-1,2-dihexadec-9-enoylglycerol + Diphosphate  (cytosol)
   Genes: WP_052216568.1 or WP_083436983.1

65. Phosphatidylglycerol synthase (n-C16:1), EC 2.7.8.5
   CDP-1,2-dihexadec-9-enoylglycerol + Glycerol 3-phosphate => CMP + H+ + Phosphatidylglycerophosphate (dihexadec-9-enoyl, n-C16:1)  (cytosol)
   Genes: WP_013120308.1 or WP_052217227.1

66. Phosphatidylglycerol phosphate phosphatase (n-C16:1), EC 3.1.3.27
   H2O + Phosphatidylglycerophosphate (dihexadec-9-enoyl, n-C16:1) => Phosphatidylglycerol (dihexadec-9-enoyl, n-C16:1) + Phosphate  (cytosol)

67. Phosphatidylserine syntase (n-C16:1), EC 2.7.8.8
   CDP-1,2-dihexadec-9-enoylglycerol + L-Serine => CMP + H+ + Phosphatidylserine (dihexadec-9-enoyl, n-C16:1)  (cytosol)
   Genes: WP_052217220.1

68. Phosphatidylserine decarboxylase (n-C16:1), EC 4.1.1.65
   H+ + Phosphatidylserine (dihexadec-9-enoyl, n-C16:1) => CO2 + Phosphatidylethanolamine (dihexadec-9enoyl, n-C16:1)  (cytosol)
   Genes: WP_052217221.1

69. Phosphatidate phosphatase (n-C16:1)
   H2O + 1,2-dihexadec-9-enoyl-sn-glycerol 3-phosphate => 1,2-Diacyl-sn-glycerol (dihexadec-9-enoyl, n-C16:1) + Phosphate  (cytosol)

70. Diacylglycerol kinase (n-C16:1)
   1,2-Diacyl-sn-glycerol (dihexadec-9-enoyl, n-C16:1) + ATP => ADP + H+ + 1,2-dihexadec-9-enoyl-sn-glycerol 3-phosphate  (cytosol)
   Genes: WP_052216867.1

71. Glycerol-3-phosphate acyltransferase (C18:0), EC 2.3.1.15
   Glycerol 3-phosphate + Octadecanoyl-ACP (n-C18:0ACP) => 1-octadecanoyl-sn-glycerol 3-phosphate + Acyl carrier protein  (cytosol)
   Genes: WP_052216810.1 or WP_052217836.1

72. Glycerol-3-phosphate acyltransferase (C18:1), EC 2.3.1.15
   Glycerol 3-phosphate + Cis-octadec-11-enoyl-[acyl-carrier protein] (n-C18:1) => 1-octadec-11-enoyl-sn-glycerol 3-phosphate + Acyl carrier protein  (cytosol)
   Genes: WP_052216810.1 or WP_052217836.1

73. Glycerol-3-phosphate dehydrogenase (NAD), EC 1.1.1.94
   Glycerol 3-phosphate + Nicotinamide adenine dinucleotide <=> Dihydroxyacetone phosphate + H+ + Nicotinamide adenine dinucleotide - reduced  (cytosol)
   Genes: WP_052216809.1

74. Lysophospholipase L2 (2-acylglycerophosphoethanolamine, n-C18:0), EC 3.1.1.5
   2-Acyl-sn-glycero-3-phosphoethanolamine (n-C18:0) + H2O => Sn-Glycero-3-phosphoethanolamine + H+ + Octadecanoate (n-C18:0)  (cytosol)

75. Phosphatidylglycerol phosphate phosphatase (periplasm, n-C14:0), EC 3.1.3.27
   H2O + Phosphatidylglycerophosphate (didodecanoyl, n-C12:0) => Phosphatidylglycerol (didodecanoyl, n-C12:0) + Phosphate  (periplasm)

76. Phospholipase A2 (phosphatidylglycerol, n-C12:0) (periplasm)
   H2O + Phosphatidylglycerol (didodecanoyl, n-C12:0) => 1-Acyl-sn-glycero-3-phosphoglycerol (n-C12:0) + Dodecanoate (n-C12:0) + H+  (periplasm)

77. Lysophospholipase L1 (2-acylglycerophosphoglycerol, n-C12:0) (periplasm)
   1-Acyl-sn-glycero-3-phosphoglycerol (n-C12:0) + H2O => Dodecanoate (n-C12:0) + Glycerophosphoglycerol + H+  (periplasm)
   Genes: WP_083436691.1

78. Phospholipase A2 (phosphatidylethanolamine, n-C14:0) (periplasm)
   H2O + Phosphatidylethanolamine (ditetradecanoyl, n-C14:0) => 1-Acyl-sn-glycero-3-phosphoethanolamine (n-C14:0) + H+ + Tetradecanoate (n-C14:0)  (periplasm)

79. Lysophospholipase L1 (2-acylglycerophosphoethanolamine, n-C14:0) (periplasm)
   1-Acyl-sn-glycero-3-phosphoethanolamine (n-C14:0) + H2O => Sn-Glycero-3-phosphoethanolamine + H+ + Tetradecanoate (n-C14:0)  (periplasm)
   Genes: WP_083436691.1

80. Phospholipase A2 (phosphatidylethanolamine, n-C16:1) (periplasm)
   H2O + Phosphatidylethanolamine (dihexadec-9enoyl, n-C16:1) => 1-Acyl-sn-glycero-3-phosphoethanolamine (n-C16:1) + H+ + Hexadecenoate (n-C16:1)  (periplasm)

81. Lysophospholipase L1 (2-acylglycerophosphoethanolamine, n-C16:1) (periplasm)
   1-Acyl-sn-glycero-3-phosphoethanolamine (n-C16:1) + H2O => Sn-Glycero-3-phosphoethanolamine + H+ + Hexadecenoate (n-C16:1)  (periplasm)
   Genes: WP_083436691.1

82. Phospholipase A2 (phosphatidylethanolamine, n-C18:1) (periplasm)
   H2O + Phosphatidylethanolamine (dioctadec-11-enoyl, n-C18:1) => 1-Acyl-sn-glycero-3-phosphoethanolamine (n-C18:1) + H+ + Octadecenoate (n-C18:1)  (periplasm)

83. Lysophospholipase L1 (2-acylglycerophosphoethanolamine, n-C18:1) (periplasm)
   1-Acyl-sn-glycero-3-phosphoethanolamine (n-C18:1) + H2O => Sn-Glycero-3-phosphoethanolamine + H+ + Octadecenoate (n-C18:1)  (periplasm)
   Genes: WP_083436691.1

84. Phospholipase A2 (phosphatidylglycerol, n-C14:0) (periplasm)
   H2O + Phosphatidylglycerol (ditetradecanoyl, n-C14:0) => 1-Acyl-sn-glycero-3-phosphoglycerol (n-C14:0) + H+ + Tetradecanoate (n-C14:0)  (periplasm)

85. Lysophospholipase L1 (2-acylglycerophosphoglycerol, n-C14:0) (periplasm)
   1-Acyl-sn-glycero-3-phosphoglycerol (n-C14:0) + H2O => Glycerophosphoglycerol + H+ + Tetradecanoate (n-C14:0)  (periplasm)
   Genes: WP_083436691.1

86. Phospholipase A2 (phosphatidylglycerol, n-C14:1) (periplasm)
   H2O + Phosphatidylglycerol (ditetradec-7-enoyl, n-C14:1) => 1-Acyl-sn-glycero-3-phosphoglycerol (n-C14:1) + H+ + Tetradecenoate (n-C14:1)  (periplasm)

87. Lysophospholipase L1 (2-acylglycerophosphoglycerol, n-C14:1) (periplasm)
   1-Acyl-sn-glycero-3-phosphoglycerol (n-C14:1) + H2O => Glycerophosphoglycerol + H+ + Tetradecenoate (n-C14:1)  (periplasm)
   Genes: WP_083436691.1

88. Phospholipase A2 (phosphatidylglycerol, n-C16:0) (periplasm)
   H2O + Phosphatidylglycerol (dihexadecanoyl, n-C16:0) => 1-Acyl-sn-glycero-3-phosphoglycerol (n-C16:0) + H+ + Hexadecanoate (n-C16:0)  (periplasm)

89. Lysophospholipase L1 (2-acylglycerophosphoglycerol, n-C16:0) (periplasm)
   1-Acyl-sn-glycero-3-phosphoglycerol (n-C16:0) + H2O => Glycerophosphoglycerol + H+ + Hexadecanoate (n-C16:0)  (periplasm)
   Genes: WP_083436691.1

90. Phospholipase A2 (phosphatidylglycerol, n-C16:1) (periplasm)
   H2O + Phosphatidylglycerol (dihexadec-9-enoyl, n-C16:1) => 1-Acyl-sn-glycero-3-phosphoglycerol (n-C16:1) + H+ + Hexadecenoate (n-C16:1)  (periplasm)

91. Lysophospholipase L1 (2-acylglycerophosphoglycerol, n-C16:1) (periplasm)
   1-Acyl-sn-glycero-3-phosphoglycerol (n-C16:1) + H2O => Glycerophosphoglycerol + H+ + Hexadecenoate (n-C16:1)  (periplasm)
   Genes: WP_083436691.1

92. Phospholipase A2 (phosphatidylglycerol, n-C18:0) (periplasm)
   H2O + Phosphatidylglycerol (dioctadecanoyl, n-C18:0) => 1-Acyl-sn-glycero-3-phosphoglycerol (n-C18:0) + H+ + Octadecanoate (n-C18:0)  (periplasm)

93. Lysophospholipase L1 (2-acylglycerophosphoglycerol, n-C18:0) (periplasm)
   1-Acyl-sn-glycero-3-phosphoglycerol (n-C18:0) + H2O => Glycerophosphoglycerol + H+ + Octadecanoate (n-C18:0)  (periplasm)
   Genes: WP_083436691.1

94. Phospholipase A2 (phosphatidylglycerol, n-C18:1) (periplasm)
   H2O + Phosphatidylglycerol (dioctadec-11-enoyl, n-C18:1) => 1-Acyl-sn-glycero-3-phosphoglycerol (n-C18:1) + H+ + Octadecenoate (n-C18:1)  (periplasm)

95. Lysophospholipase L1 (2-acylglycerophosphoglycerol, n-C18:1) (periplasm)
   1-Acyl-sn-glycero-3-phosphoglycerol (n-C18:1) + H2O => Glycerophosphoglycerol + H+ + Octadecenoate (n-C18:1)  (periplasm)
   Genes: WP_083436691.1

Genes: WP_052217836.1, WP_052216817.1, WP_013119527.1, WP_052216867.1, WP_052216568.1, WP_083436983.1, WP_052216810.1, WP_052216809.1, WP_083436691.1, WP_013120308.1, WP_052217227.1, WP_052217221.1, WP_052217220.1

Subsystem: Glycerophospholipid metabolism